MapMan bin: Protein modification > acetylation
Species: Glycine max
Database: MapMan bin assignment (PLAZA 5.0)
Identifier: 18.2
Parent bin: Protein modification
Child terms with annotated genes: Protein modification > acetylation > NatA N-terminal acetylase complex (6); Protein modification > acetylation > NatB N-terminal acetylase complex (3); Protein modification > acetylation > NatC N-terminal acetylase complex (4); Protein modification > acetylation > N-terminal acetylase (NatD) (1); Protein modification > acetylation > N-terminal acetylase (NatE) (2); Protein modification > acetylation > N-terminal acetylase (NAA70) (4); Protein modification > acetylation > N-terminal acetylase (NAA60) (2)

Protein modification > acetylation > NatA N-terminal acetylase complex (6):
LOC100776968, LOC100793968, LOC100800073, LOC100810038, LOC100818973, LOC100820094

Protein modification > acetylation > NatB N-terminal acetylase complex (3):
- LOC100306394 (uncharacterized LOC100306394)
- LOC100800201 (N-terminal acetyltransferase B complex auxiliary subunit NAA25)
- LOC100808947 (N-terminal acetyltransferase B complex auxiliary subunit NAA25)

Protein modification > acetylation > NatC N-terminal acetylase complex (4):
Glyma.08G257200, LOC100781652, LOC100806790, LOC100815769

Protein modification > acetylation > N-terminal acetylase (NatD) (1):
- LOC100500318 (acetyltransferase family protein)

Protein modification > acetylation > N-terminal acetylase (NatE) (2):
LOC100499961, Glyma.14G003300

Protein modification > acetylation > N-terminal acetylase (NAA70) (4):
- Glyma.16G155400
- LOC100305894 (uncharacterized LOC100305894)
- LOC100803930 (uncharacterized LOC100803930)
- LOC100816118 (uncharacterized LOC100816118)

Protein modification > acetylation > N-terminal acetylase (NAA60) (2):
LOC100794189, LOC100812509
